Organism: Kalanchoe laxiflora
Source: PlantRegMap
Method: promoter scan with the factor's binding motif, no further support

Genes with the motif in their promoter (159):
Kaladp0002s0044, Kaladp0002s0055, Kaladp0005s0010, Kaladp0008s0310, Kaladp0008s0315, Kaladp0008s0319, Kaladp0008s0847, Kaladp0008s0848, Kaladp0009s0055, Kaladp0010s0056, Kaladp0010s0151, Kaladp0010s0179, Kaladp0010s0180, Kaladp0011s0030, Kaladp0011s0060, Kaladp0011s0162, Kaladp0011s0535, Kaladp0011s0759, Kaladp0011s0775, Kaladp0011s0952, Kaladp0011s1040, Kaladp0015s0137, Kaladp0015s0138, Kaladp0015s0162, Kaladp0015s0211,
Kaladp0016s0295, Kaladp0017s0006, Kaladp0018s0056, Kaladp0018s0292, Kaladp0018s0293, Kaladp0020s0067, Kaladp0020s0195, Kaladp0022s0213, Kaladp0023s0082, Kaladp0024s0135, Kaladp0024s0354, Kaladp0024s0995, Kaladp0026s0048, Kaladp0027s0059, Kaladp0032s0208, Kaladp0032s0257, Kaladp0032s0258, Kaladp0034s0141, Kaladp0036s0198, Kaladp0037s0046, Kaladp0037s0092, Kaladp0037s0098, Kaladp0037s0321, Kaladp0037s0338, Kaladp0039s0081,
Kaladp0039s0164, Kaladp0039s0415, Kaladp0039s0588, Kaladp0040s0096, Kaladp0040s0614, Kaladp0040s0673, Kaladp0040s0703, Kaladp0043s0047, Kaladp0043s0242, Kaladp0044s0072, Kaladp0045s0043, Kaladp0045s0212, Kaladp0046s0105, Kaladp0047s0087, Kaladp0047s0262, Kaladp0048s0766, Kaladp0048s0822, Kaladp0048s0876, Kaladp0049s0075, Kaladp0050s0177, Kaladp0050s0254, Kaladp0053s0368, Kaladp0053s0386, Kaladp0053s0462, Kaladp0053s0516,
Kaladp0053s0517, Kaladp0053s0559, Kaladp0053s0636, Kaladp0055s0377, Kaladp0056s0130, Kaladp0058s0241, Kaladp0058s0569, Kaladp0059s0238, Kaladp0059s0333, Kaladp0060s0095, Kaladp0060s0113, Kaladp0060s0315, Kaladp0060s0359, Kaladp0062s0175, Kaladp0062s0176, Kaladp0062s0226, Kaladp0064s0070, Kaladp0064s0123, Kaladp0066s0026, Kaladp0067s0069, Kaladp0067s0239, Kaladp0068s0133, Kaladp0068s0290, Kaladp0068s0300, Kaladp0070s0163,
Kaladp0071s0129, Kaladp0071s0253, Kaladp0075s0027, Kaladp0076s0298, Kaladp0076s0357, Kaladp0080s0011, Kaladp0080s0160, Kaladp0081s0094, Kaladp0081s0350, Kaladp0083s0034, Kaladp0087s0047, Kaladp0089s0130, Kaladp0091s0045, Kaladp0092s0189, Kaladp0093s0027, Kaladp0093s0178, Kaladp0094s0123, Kaladp0094s0147, Kaladp0095s0014, Kaladp0095s0104, Kaladp0095s0482, Kaladp0095s0604, Kaladp0095s0713, Kaladp0096s0011, Kaladp0098s0179,
Kaladp0098s0257, Kaladp0099s0082, Kaladp0100s0004, Kaladp0101s0088, Kaladp0101s0199, Kaladp0101s0248, Kaladp0102s0044, Kaladp0102s0078, Kaladp0132s0001, Kaladp0165s0004, Kaladp0262s0006, Kaladp0262s0021, Kaladp0278s0029, Kaladp0332s0002, Kaladp0351s0025, Kaladp0418s0025, Kaladp0421s0003, Kaladp0471s0002, Kaladp0472s0010, Kaladp0515s0078, Kaladp0515s0113, Kaladp0517s0001, Kaladp0630s0034, Kaladp0630s0035, Kaladp0651s0002,
Kaladp0747s0017, Kaladp0756s0011, Kaladp0809s0145, Kaladp0844s0010, Kaladp0863s0003, Kaladp0864s0002, Kaladp0926s0023, Kaladp1153s0007, Kaladp1293s0001

Regulon: Kaladp0029s0020 targets
